Glutathione metabolism in Pseudomonas putida KT2440

Class: Sulfur metabolism. Proteins placed by automatic annotation (unreviewed entries).

Member: gamma-glutamyltransferase (EC 2.3.2.2); glutathione gamma-glutamate hydrolase (EC 3.4.19.13). Genes: PP_3535 (Q88H30)
  an N-terminal (5-L-glutamyl)-[peptide] + an alpha-amino acid = 5-L-glutamyl amino acid + an N-terminal L-alpha-aminoacyl-[peptide] [RHEA:23904]
  glutathione + H2O = L-cysteinylglycine + L-glutamate [RHEA:28807]
  an S-substituted glutathione + H2O = an S-substituted L-cysteinylglycine + L-glutamate [RHEA:59468]
Member: glutathione gamma-glutamate hydrolase (EC 3.4.19.13); gamma-glutamyltransferase (EC 2.3.2.2). Genes: ggt (PP_4659, Q88E09)
  an S-substituted glutathione + H2O = an S-substituted L-cysteinylglycine + L-glutamate [RHEA:59468]
  an N-terminal (5-L-glutamyl)-[peptide] + an alpha-amino acid = 5-L-glutamyl amino acid + an N-terminal L-alpha-aminoacyl-[peptide] [RHEA:23904]
  glutathione + H2O = L-cysteinylglycine + L-glutamate [RHEA:28807]
